One subsystem of EMBL GEMs Actinoalloteichus hymeniacidonis HPA177 T DSM 45092 T, a genome-scale metabolic model of Actinoalloteichus hymeniacidonis HPA177 T DSM 45092 T: 3 reactions and 5 genes.
The model file names no subsystems; reactions are grouped by the subsystem or pathway that their identifiers have in BiGG, VMH, KEGG or MetaCyc, so a group may be only a fragment of its pathway.

- FMN + H+ + Nicotinamide adenine dinucleotide phosphate - reduced => Nicotinamide adenine dinucleotide phosphate + Flavin mononucleotide reduced in the cytosol. FMN reductase  NADPH dependent, no gene assigned.
- 2 H+ [cytosol] + 0.5 O2 [cytosol] + Menaquinol 7 [cytosol] => H2O [cytosol] + 2 H+ [extracellular space] + Menaquinone 7 [cytosol]. Menaquinol oxidase  71 protons, encoded by WP_069851159.1 and WP_069851161.1.
- H+ + Nicotinamide adenine dinucleotide - reduced + Menaquinone 7 => Nicotinamide adenine dinucleotide + Menaquinol 7 in the cytosol. NADH dehydrogenase  Menaquinone 7  no proton, encoded by WP_069846547.1 or WP_069846603.1 or WP_069853503.1.

Subsystem: Membrane bioenergetics